Tetrahydrofolate interconversion in Pipra filicauda

Class: One-carbon metabolism. Proteins placed by automatic annotation (unreviewed entries).

Member: glycine hydroxymethyltransferase (EC 2.1.2.1). Genes: SHMT1 (A0A6J2IG47)
  (6R)-5,10-methylene-5,6,7,8-tetrahydrofolate + glycine + H2O = (6S)-5,6,7,8-tetrahydrofolate + L-serine [RHEA:15481]
Member: methylenetetrahydrofolate reductase (NADPH) (EC 1.5.1.53); methylenetetrahydrofolate reductase [NAD(P)H] (EC 1.5.1.20). Genes: MTHFR (A0A6J2HWJ7)
  (6S)-5-methyl-5,6,7,8-tetrahydrofolate + NADP(+) = (6R)-5,10-methylene-5,6,7,8-tetrahydrofolate + NADPH + H(+) [RHEA:19817]
Member: methenyltetrahydrofolate cyclohydrolase (EC 3.5.4.9); formate--tetrahydrofolate ligase (EC 6.3.4.3). Genes: MTHFD1 (A0A6J2GAY1)
  (6R)-5,10-methenyltetrahydrofolate + H2O = (6R)-10-formyltetrahydrofolate + H(+) [RHEA:23700]
  (6S)-5,6,7,8-tetrahydrofolate + formate + ATP = (6R)-10-formyltetrahydrofolate + ADP + phosphate [RHEA:20221]
Other members. Genes: MTHFD1L (A0A6J2HR44)
